Pantothenate and CoA biosynthesis in unclassified Bacteroidales [Alistipes] sp. CAG:514 (metagenomic species pangenome msp_0304)
Subsystem of Gut microbiome atlas model msp_0304, a genome-scale metabolic model of unclassified Bacteroidales [Alistipes] sp. CAG:514 (metagenomic species pangenome msp_0304). It holds 9 reactions.
The model file names no subsystems; reactions are grouped by the subsystem or pathway that their identifiers have in BiGG, VMH, KEGG or MetaCyc, so a group may be only a fragment of its pathway.

1. 2-Acetolactate pyruvate-lyase (carboxylating), EC 2.2.1.6, 4.1.3.18
   2 Pyruvate + H+ → CO2 + ALCTT  (cytosol)

2. (R)-Pantoate:NADP+ 2-oxidoreductase, EC 1.1.1.169
   NADPH + H+ + 2-Dehydropantoate → NADP + Pantoate  (cytosol)

3. ATP:pantothenate 4'-phosphotransferase, EC 2.7.1.33, 2.7.1.34
   ATP + Pantetheine → ADP + Phosphopantetheine  (cytosol)

4. ATP:pantetheine-4'-phosphate adenylyltransferase, EC 2.7.7.3
   ATP + Phosphopantetheine ⇌ PPi + Dephospho-CoA  (cytosol)

5. ATP:dephospho-CoA 3'-phosphotransferase, EC 2.7.1.24
   ATP + Dephospho-CoA → ADP + CoA  (cytosol)

6. Dephospho-CoA nucleotidohydrolase, EC 3.6.1.9
   H2O + Dephospho-CoA → AMP + Phosphopantetheine  (cytosol)

7. ATP:pantothenate 4'-phosphotransferase, EC 2.7.1.33
   ATP + N-Pantothenoylcysteine ⇌ ADP + (R)-4'-Phosphopantothenoyl-L-cysteine  (cytosol)

8. N-[(R)-4'-Phosphopantothenoyl]-L-cysteine carboxy-lyase, EC 4.1.1.36
   H+ + (R)-4'-Phosphopantothenoyl-L-cysteine → CO2 + Phosphopantetheine  (cytosol)

9. ATP:pantothenate 4'-phosphotransferase, EC 2.7.1.33
   ATP + PAN → ADP + 4-phosphopantothenate  (cytosol)